# Zygosaccharomyces rouxii NRRL Y-64007 v1.0 (Zygrou1)

Carbohydrate-active enzymes of this genome, by CAZy family (JGI protein ids).
Taxonomy ID: 4956
Lineage: cellular organisms; Eukaryota; Opisthokonta; Fungi; Dikarya; Ascomycota; saccharomyceta; Saccharomycotina; Saccharomycetes; Saccharomycetales; Saccharomycetaceae; Zygosaccharomyces
PMID: 35442079
Glycoside Hydrolases (GH) in 45 proteins; GlycosylTransferases (GT) in 57 proteins; Carbohydrate Esterases (CE) in 1 proteins; Auxiliary Activitys (AA) in 10 proteins; Carbohydrate-Binding Modules (CBM) in 11 proteins

GH5 (4): 225349; 103142; 103170; 232839
GH13+GH133 (1): 233775
GH15 (1): 95852
GH16 (3): 232731; 81368; 81381
GH17 (3): 233960; 25820; 233683
GH18 (1): 130558
GH18+CBM19 (1): 103009
GH31 (3): 227806; 159653; 227090
GH32 (1): 227411
GH37 (1): 142553
GH38 (1): 235871
GH47 (3): 112085; 235028; 1608
GH63 (1): 232645
GH65 (1): 179965
GH72 (3): 91556; 5054; 141093
GH72+CBM43 (2): 137984; 98062
GH76 (2): 131677; 155164
GH81 (2): 217078; 223901
GH85 (1): 179492
GH132 (3): 177102; 235902; 225799
GHnc (3): 233117; 207571; 193984
GT1 (3): 77791; 174635; 29317
GT2 (5): 83338; 235835; 142825; 95063; 147704
GT3 (1): 155724
GT4 (3): 95842; 81214; 131644
GT8 (2): 210719; 96576
GT15 (7): 144435; 130310; 129731; 158471; 96558; 114949; 233866
GT20 (3): 36088; 175331; 233205
GT22 (4): 101928; 214148; 99257; 181583
GT24 (1): 208986
GT32 (3): 174225; 2205; 129632
GT33 (1): 176901
GT34 (2): 103773; 143855
GT35 (1): 88586
GT39 (5): 175663; 232711; 235693; 97295; 179137
GT48 (2): 137983; 224205
GT50 (1): 26786
GT57 (2): 87856; 138696
GT58 (1): 179568
GT59 (1): 108095
GT62 (3): 128485; 129618; 232791
GT66 (1): 174797
GT71 (4): 3736; 234242; 142275; 131908
GT76 (1): 142539
CE4 (1): 225290
AA1 (4): 223183; 181929; 124660; 20814
AA2 (1): 232915
AA3 (2): 218640; 227843
AA6 (3): 235854; 227708; 156540
CBM18+GH16 (2): 235142; 210407
CBM21 (2): 103682; 102953
CBM48 (3): 226561; 21139; 173859
CBM48+GH13 (1): 156978